Organism: Brachybacterium endophyticum. Proteins placed by automatic annotation (unreviewed entries).

Other members. Genes: DEO23_10050 (A0A2U2RJU2)

Pathway: methylamine degradation (one-carbon metabolism) in Brachybacterium endophyticum.
